One subsystem of EMBL GEMs Reichenbachiella agariperforans DSM 26134, a genome-scale metabolic model of Reichenbachiella agariperforans DSM 26134: 17 reactions and 13 genes.
The model file names no subsystems; reactions are grouped by the subsystem or pathway that their identifiers have in BiGG, VMH, KEGG or MetaCyc, so a group may be only a fragment of its pathway.

reaction | equation | compartment | EC | gene rule | PMID
Adenosylhomocysteinase | S-Adenosyl-L-homocysteine + H2O ⇌ Adenosine + L-Homocysteine | cytosol | 3.3.1.1 | WP_073122784.1 | -
Methionine synthase | 5-Methyltetrahydrofolate + L-Homocysteine → H+ + L-Methionine + 5,6,7,8-Tetrahydrofolate | cytosol | 2.1.1.13 | WP_073123620.1 or WP_084190314.1 | -
Methionine adenosyltransferase | ATP + H2O + L-Methionine → S-Adenosyl-L-methionine + Phosphate + Diphosphate | cytosol | 2.5.1.6 | WP_073124014.1 | -
Methionine g lyase | H2O + L-Methionine → 2-Oxobutanoate + Ammonium + Methanethiol | cytosol | 4.4.1.11 | WP_073122404.1 | -
Methionine oxidation (spontaneous) | Hydrogen peroxide + L-Methionine → H2O + L-Methionine Sulfoxide | cytosol | - | none (spontaneous) | -
L-methionine-S-oxide reductase | L-Methionine Sulfoxide + Reduced thioredoxin → H2O + L-Methionine + Oxidized thioredoxin | cytosol | 1.8.4.14 | WP_073119208.1 | -
Methionine oxidation 2 (spontaneous) | Hydrogen peroxide + L-Methionine → H2O + L-methionine-R-sulfoxide | cytosol | - | none (spontaneous) | -
L-methionine-R-sulfoxide reductase | L-methionine-R-sulfoxide + Reduced thioredoxin → H2O + L-Methionine + Oxidized thioredoxin | cytosol | 1.8.4.14 | WP_073119087.1 or (WP_073118612.1 and WP_073123673.1) or (WP_073119969.1 and WP_073123673.1) | -
METS | 5-Methyltetrahydrofolate + L-Homocysteine → L-Methionine + 5,6,7,8-Tetrahydrofolate | cytosol | 2.1.1.13 | WP_073123620.1 or WP_084190314.1 | -
Homoserine O trans acetylase | Acetyl-CoA + L-Homoserine ⇌ CoA + O Acetyl L homoserine | cytosol | 2.3.1.31 | WP_073122403.1 | -
O acetylhomoserine  thiol  lyase | Hydrogen sulfide + O Acetyl L homoserine → Acetate + H+ + L-Homocysteine | cytosol | 2.5.1.49 | WP_073121115.1 or WP_073121230.1 | -
Metb1 | L-Cysteine + O Acetyl L homoserine → Acetate + L-Cystathionine + H+ | cytosol | 2.5.1.48 | WP_073121115.1 | -
Cystathionine g lyase | L-Cystathionine + H2O → 2-Oxobutanoate + L-Cysteine + Ammonium | cytosol | 4.4.1.1 | WP_073121115.1 | -
O-succinylhomoserine lyase (L-cysteine) | L-Cysteine + O-Succinyl-L-homoserine → L-Cystathionine + H+ + Succinate | cytosol | 2.5.1.48 | WP_073121115.1 or (WP_073121115.1 and WP_073122404.1) | -
Homoserine O-succinyltransferase | L-Homoserine + Succinyl-CoA → CoA + O-Succinyl-L-homoserine | cytosol | 2.3.1.46 | - | -
O-succinylhomoserine lyase (H2S) | Hydrogen sulfide + O-Succinyl-L-homoserine → H+ + L-Homocysteine + Succinate | cytosol | 2.5.1.48 | WP_073121115.1 | -
O succinylhomoserine lyase  elimination   reversible | H2O + O-Succinyl-L-homoserine → 2-Oxobutanoate + H+ + Ammonium + Succinate | cytosol | 4.2.99.9 | WP_073121115.1 or (WP_073121115.1 and WP_073122404.1) | -

Subsystem: Methionine Metabolism